# Lipopolysaccharide biosynthesis - Acidithiobacillus thiooxidans
KEGG pathway atx00540
Organism: Acidithiobacillus thiooxidans (Prokaryotes > Bacteria > other Pseudomonadota > Acidithiobacillus)
Projected from a reference pathway through KEGG orthologs, so not all of it need apply to this organism.
Class: Metabolism > Glycan biosynthesis and metabolism

## KDO2-lipid A biosynthesis, Raetz pathway, LpxL-LpxM type (module M00060, partly present)
Step 1: UDP-N-acetyl-alpha-D-glucosamine => UDP-3-O-(3-hydroxytetradecanoyl)-N-acetylglucosamine. (3R)-3-Hydroxytetradecanoyl-[acyl-carrier protein] + UDP-N-acetyl-alpha-D-glucosamine <=> Acyl-carrier protein + UDP-3-O-(3-hydroxytetradecanoyl)-N-acetylglucosamine (R04567, EC 2.3.1.129). Catalysed by UDP-N-acetylglucosamine acyltransferase: lpxA (GCD22_02124).
Step 2: UDP-3-O-(3-hydroxytetradecanoyl)-N-acetylglucosamine => UDP-3-O-(3-hydroxytetradecanoyl)-D-glucosamine. UDP-3-O-(3-hydroxytetradecanoyl)-N-acetylglucosamine + H2O <=> UDP-3-O-(3-hydroxytetradecanoyl)-D-glucosamine + Acetate (R04587, EC 3.5.1.108). Catalysed by UDP-3-O-[3-hydroxymyristoyl] N-acetylglucosamine deacetylase: lpxC (GCD22_00312).
Step 3: UDP-3-O-(3-hydroxytetradecanoyl)-D-glucosamine => UDP-2,3-bis(3-hydroxytetradecanoyl)glucosamine. UDP-3-O-(3-hydroxytetradecanoyl)-D-glucosamine + (3R)-3-Hydroxytetradecanoyl-[acyl-carrier protein] <=> UDP-2,3-bis(3-hydroxytetradecanoyl)glucosamine + Acyl-carrier protein (R04550, EC 2.3.1.191). Catalysed by UDP-3-O-[3-hydroxymyristoyl] glucosamine N-acyltransferase: lpxD (GCD22_02126).
Step 4: UDP-2,3-bis(3-hydroxytetradecanoyl)glucosamine => Lipid X. UDP-2,3-bis(3-hydroxytetradecanoyl)glucosamine + H2O <=> UMP + Lipid X (R04549, EC 3.6.1.54). Catalysed by UDP-2,3-diacylglucosamine hydrolase: lpxH (GCD22_01384).
Step 5: UDP-2,3-bis(3-hydroxytetradecanoyl)glucosamine + Lipid X => Lipid A disaccharide. UDP-2,3-bis(3-hydroxytetradecanoyl)glucosamine + Lipid X <=> UDP + Lipid A disaccharide (R04606, EC 2.4.1.182). Catalysed by lipid-A-disaccharide synthase: lpxB (GCD22_02121).
Step 6: Lipid A disaccharide => 2,3,2'3'-Tetrakis(3-hydroxytetradecanoyl)-D-glucosaminyl-1,6-beta-D-glucosamine 1,4'-bisphosphate. ATP + Lipid A disaccharide <=> ADP + 2,3,2'3'-Tetrakis(3-hydroxytetradecanoyl)-D-glucosaminyl-1,6-beta-D-glucosamine 1,4'-bisphosphate (R04657, EC 2.7.1.130). Catalysed by tetraacyldisaccharide 4'-kinase: lpxK (GCD22_03239).
Step 7: 2,3,2'3'-Tetrakis(3-hydroxytetradecanoyl)-D-glucosaminyl-1,6-beta-D-glucosamine 1,4'-bisphosphate => 3-Deoxy-D-manno-octulosonyl-lipid IV(A). 2,3,2'3'-Tetrakis(3-hydroxytetradecanoyl)-D-glucosaminyl-1,6-beta-D-glucosamine 1,4'-bisphosphate + CMP-3-deoxy-D-manno-octulosonate <=> 3-Deoxy-D-manno-octulosonyl-lipid IV(A) + CMP (R04658, EC 2.4.99.12). Catalysed by 3-deoxy-D-manno-octulosonic-acid transferase: GCD22_03316, waaA (GCD22_00325).
Step 8: 3-Deoxy-D-manno-octulosonyl-lipid IV(A) => KDO2-lipid IVA. 3-Deoxy-D-manno-octulosonyl-lipid IV(A) + CMP-3-deoxy-D-manno-octulosonate <=> KDO2-lipid IVA + CMP (R05074, EC 2.4.99.13). Catalysed by 3-deoxy-D-manno-octulosonic-acid transferase: GCD22_03316, waaA.
Step 9: KDO2-lipid IVA => Lauroyl-KDO2-lipid IV(A). Dodecanoyl-[acyl-carrier protein] + KDO2-lipid IVA <=> Lauroyl-KDO2-lipid IV(A) + Acyl-carrier protein (R05146, EC 2.3.1.241). Catalysed by Kdo2-lipid IVA lauroyltransferase/acyltransferase: lpxL (GCD22_03795).
Step 10: Lauroyl-KDO2-lipid IV(A) => KDO2-lipid A. Reaction R05075. No gene is listed for this step.

## Further reactions
  Lipid IVB => Deacyl-lipid IVB. Lipid IVB + H2O <=> Deacyl-lipid IVB + (R)-3-Hydroxymyristic acid (R12198, EC 3.1.1.-). Catalysed by lipid A 3-O-deacylase: GCD22_01481.
  2,3,2'3'-Tetrakis(3-hydroxytetradecanoyl)-D-glucosaminyl-1,6-beta-D-glucosamine 1,4'-bisphosphate => Deacyl-lipid IVA. 2,3,2'3'-Tetrakis(3-hydroxytetradecanoyl)-D-glucosaminyl-1,6-beta-D-glucosamine 1,4'-bisphosphate + H2O <=> Deacyl-lipid IVA + (R)-3-Hydroxymyristic acid (R12199, EC 3.1.1.-). Catalysed by lipid A 3-O-deacylase: GCD22_01481.
  D-Arabinose 5-phosphate => 3-Deoxy-D-manno-octulosonate 8-phosphate. 3-Deoxy-D-manno-octulosonate 8-phosphate + Orthophosphate <=> Phosphoenolpyruvate + D-Arabinose 5-phosphate + H2O (R03254, EC 2.5.1.55). Catalysed by 2-dehydro-3-deoxyphosphooctonate aldolase (KDO 8-P synthase): kdsA (GCD22_02944).
  3-Deoxy-D-manno-octulosonate 8-phosphate => 3-Deoxy-D-manno-octulosonate. 3-Deoxy-D-manno-octulosonate 8-phosphate + H2O <=> 3-Deoxy-D-manno-octulosonate + Orthophosphate (R03350, EC 3.1.3.45). Catalysed by 3-deoxy-D-manno-octulosonate 8-phosphate phosphatase (KDO 8-P phosphatase): kdsC (GCD22_00203).
  3-Deoxy-D-manno-octulosonate => CMP-3-deoxy-D-manno-octulosonate. CTP + 3-Deoxy-D-manno-octulosonate <=> Diphosphate + CMP-3-deoxy-D-manno-octulosonate (R03351, EC 2.7.7.38). Catalysed by 3-deoxy-manno-octulosonate cytidylyltransferase (CMP-KDO synthetase): kdsB (GCD22_03237).
  Sedoheptulose 7-phosphate <=> D-glycero-beta-D-manno-Heptose 7-phosphate (R05645, EC 5.3.1.28). Catalysed by D-sedoheptulose 7-phosphate isomerase: gmhA (GCD22_01805).
  D-glycero-beta-D-manno-Heptose 7-phosphate => D-glycero-beta-D-manno-Heptose 1,7-bisphosphate. ATP + D-glycero-beta-D-manno-Heptose 7-phosphate <=> ADP + D-glycero-beta-D-manno-Heptose 1,7-bisphosphate (R05646, EC 2.7.1.167). Catalysed by D-glycero-beta-D-manno-heptose-7-phosphate kinase: GCD22_01049.
  ADP-D-glycero-beta-D-manno-heptose <=> ADP-L-glycero-beta-D-manno-heptose (R05176, EC 5.1.3.20). Catalysed by ADP-L-glycero-D-manno-heptose 6-epimerase: hldD (GCD22_01402).
  Sedoheptulose 7-phosphate <=> D-glycero-alpha-D-manno-Heptose 7-phosphate (R09769, EC 5.3.1.28). Catalysed by D-sedoheptulose 7-phosphate isomerase: gmhA.
  Octadecanoyl-[acyl-carrier protein] + H. pylori KDO2-lipid IVA <=> Stearoyl-KDO2-lipid IVA + Acyl-carrier protein (R12193, EC 2.3.1.-). Catalysed by Kdo2-lipid IVA lauroyltransferase/acyltransferase: lpxL.
  D-Arabinose 5-phosphate <=> D-Ribulose 5-phosphate (R01530, EC 5.3.1.13). Catalysed by arabinose-5-phosphate isomerase: kdsD (GCD22_00202).
  3-Deoxy-D-manno-octulosonyl-lipid IV(A) + CMP-3-deoxy-D-manno-octulosonate <=> Di[3-deoxy-D-manno-octulosonyl]-lipid IV(A) + CMP (R06285, EC 2.4.99.13). Catalysed by 3-deoxy-D-manno-octulosonic-acid transferase: GCD22_03316, waaA.

## Other genes on the map
  rfaC (GCD22_00323): lipopolysaccharide heptosyltransferase I [K02841; EC 2.4.99.23]
  rfaF (GCD22_03572): lipopolysaccharide heptosyltransferase II [K02843; EC 2.4.99.24]
  GCD22_02954: hypothetical protein [K02847; EC 2.4.99.26]
  GCD22_00321: polymerase [K02847; EC 2.4.99.26]
